Glyoxylate cycle in Frigidibacter albus

Class: Carbohydrate metabolism. Proteins placed by automatic annotation (unreviewed entries).

Sub-pathway: (S)-malate from isocitrate
Step 2 of 2: malate synthase (EC 2.3.3.9). Genes: glcB (GS660_07815, A0A6L8VFN5)
  glyoxylate + acetyl-CoA + H2O = (S)-malate + CoA + H(+) [RHEA:18181]
